Carbohydrate-active enzymes of one genome, by CAZy family (locus or protein name [GenBank protein]).
Glycoside Hydrolases (GH) in 30 proteins; GlycosylTransferases (GT) in 31 proteins; Carbohydrate Esterases (CE) in 9 proteins; Carbohydrate-Binding Modules (CBM) in 21 proteins

GH1 (2): DTO10_16305 [AXN39767.1]; DTO10_12585 [AXN41772.1]
GH3 (2): DTO10_08920 [AXN38519.1]; DTO10_24330 [AXN41197.1]
GH4 (1): DTO10_21150 [AXN40642.1]
GH8 (1): DTO10_08060 [AXN38388.1]
GH13 (5): DTO10_09690 [AXN38657.1]; DTO10_18500 [AXN40159.1]; DTO10_11500 [AXN38982.1]; DTO10_14405 (TreC) [AXN39448.1]; DTO10_18505 [AXN40160.1]
GH15 (1): DTO10_00215 [AXN36961.1]
GH23 (2): DTO10_25695 [AXN41945.1]; DTO10_18755 [AXN41849.1]
GH25+CBM50+CBM50 (1): DTO10_21545 [AXN40705.1]
GH29 (1): DTO10_13410 [AXN39279.1]
GH38 (2): DTO10_12535 [AXN39153.1]; DTO10_12555 [AXN39156.1]
GH73 (1): DTO10_08015 [AXN38379.1]
GH125 (1): DTO10_12540 [AXN39154.1]
GH170 (1): DTO10_24325 [AXN41196.1]
GH171 (1): DTO10_24335 [AXN41198.1]
GT1 (1): DTO10_22605 [AXN40890.1]
GT2 (4): DTO10_03985 [AXN37652.1]; DTO10_26550 [AXN41571.1]; DTO10_18055 [AXN40077.1]; DTO10_03955 [AXN37647.1]
GT4 (12): DTO10_03960 [AXN37648.1]; DTO10_02190 (BshA) [AXN37322.1]; DTO10_07820 [AXN38347.1]; DTO10_07980 [AXN38372.1]; DTO10_10325 [AXN38772.1]; DTO10_04005 [AXN37656.1]; DTO10_15685 [AXN39664.1]; DTO10_08485 [AXN41707.1]; DTO10_04000 [AXN37655.1]; DTO10_10345 [AXN38776.1]; DTO10_15695 [AXN39666.1]; DTO10_08490 [AXN38464.1]
GT5 (1): DTO10_00195 [AXN36957.1]
GT26 (1): DTO10_10330 [AXN38773.1]
GT28 (2): DTO10_01285 [AXN37160.1]; DTO10_08170 [AXN38408.1]
GT51 (6): DTO10_09290 (fragment) [AXN38586.1]; DTO10_10960 [AXN38887.1]; DTO10_22860 [AXN40936.1]; DTO10_17745 [AXN40020.1]; DTO10_02120 [AXN37308.1]; DTO10_05310 [AXN37897.1]
GT119 (3): DTO10_09650 [AXN38650.1]; DTO10_20080 (SpovE) [AXN40444.1]; DTO10_19335 [AXN41862.1]
GT121 (1): DTO10_03950 [AXN37646.1]
CE4 (7): DTO10_14675 (PdaA) [AXN39497.1]; DTO10_12635 (PdaB) [AXN39169.1]; DTO10_01190 [AXN37141.1]; DTO10_22010 [AXN40784.1]; DTO10_20840 [AXN40587.1]; DTO10_06365 [AXN38092.1]; DTO10_08285 [AXN38428.1]
CE9 (1): DTO10_12935 (NagA) [AXN39215.1]
CE14 (1): DTO10_02195 (Bshb1) [AXN37323.1]
CBM32+GH85 (1): DTO10_12545 [AXN41769.1]
CBM34+GH13 (1): DTO10_18490 [AXN40158.1]
CBM48+GH13 (1): DTO10_25050 (PulA) [AXN41323.1]
CBM50 (7): DTO10_14415 [AXN39450.1]; DTO10_00030 [AXN36929.1]; DTO10_01140 [AXN37131.1]; DTO10_14795 [AXN39520.1]; DTO10_04485 (SpoviD) [AXN37744.1]; DTO10_21075 [AXN40630.1]; DTO10_16810 [AXN39856.1]
CBM50+CBM50 (4): DTO10_01040 [AXN37111.1]; DTO10_22910 [AXN40943.1]; DTO10_05865 [AXN38001.1]; DTO10_09035 [AXN38540.1]
CBM50+CBM50+CBM50 (1): DTO10_10385 [AXN38784.1]
CBM50+CBM50+CBM50+GH18 (1): DTO10_22870 [AXN41906.1]
CBM50+CBM50+GH18 (3): DTO10_09175 [AXN38565.1]; DTO10_26655 [AXN41957.1]; DTO10_00870 [AXN37081.1]
CBMnc+GH13 (1): DTO10_00210 [AXN36960.1]

This is Peribacillus butanolivorans PHB-7a.